Archaella in Pyrococcus furiosus DSM 3638

Genome GCF_000007305.1 (Euryarchaeota); 8 of 14 orthologous groups present.

- ArlA, Archaellin (archaeal flagellin) ArlA/FlaB (COG1681): PF_RS01720 (WP_011011452.1, 264 aa)
- ArlJ, Archaellum membrane component ArlJ/FlaJ (COG1955): PF_RS01685 (WP_011011445.1, 568 aa)
- ArlH, Archaellum ATP-binding component ArlH/FlaH (COG2874): PF_RS01695 (WP_048059031.1, 232 aa)
- ArlD, Archaellum component ArlD/ArlE/FlaD/FlaE (COG3351): PF_RS01710 (WP_011011450.1, 402 aa)
- ArlC, Archaellum component ArlC/FlaC (COG3352): PF_RS01715 (WP_011011451.1, 158 aa)
- ArlF, Archaellum component ArlF, ArlF/FlaF/FlaG flagellin family (COG3353): PF_RS01705 (WP_011011449.1, 185 aa)
- ArlG, Archaellum component ArlG, ArlG/FlaF/FlaG flagellin family (COG3354): PF_RS01700 (WP_011011448.1, 160 aa)
- EarA, Transcriptional regulator of archaellar operon (COG3373): PF_RS01735 (WP_011011455.1, 108 aa)
Not found in this genome: AbfR1 (COG3355), ArnR (COG4742), ArlK (COG6082), ArlX (COG6090), CheF (COG2469), TbsP (COG6084)
